Organism: Quercus lobata
Source: ValleyoakCyc enzyme list, placed on PMN pathways by enzyme name (computationally predicted pathway/genome database)

Steps:
1. L-serine <=> D-serine (EC 5.1.1.10, 5.1.1.18)
   enzyme: serine racemase, encoded by QL12P018372

Genes (1): SR

This is the pathway serine racemization

Identifier: PWY-8140
Pathway class: Other Amino Acid Biosynthesis
Evidence in the reference record: experimental
